Organism: Chenopodium quinoa
Source: MapMan bin assignment (PLAZA 5.0)

Genes assigned to this bin (3):
- AUR62013744
- AUR62043873
- LOC110720506 (serine/threonine-protein kinase D6PKL1-like)

MapMan bin: Multi-process regulation > Programmed Cell Death (PCD) system > PCD suppressor protein kinase (ADI3)
Identifier: 27.2.7
Parent bin: Multi-process regulation > Programmed Cell Death (PCD) system
